EMBL GEMs Flavobacterium hydatis DSM 2063: Central Metabolism
Organism: Flavobacterium hydatis DSM 2063
3 reactions and 6 genes.
The model file names no subsystems; reactions are grouped by the subsystem or pathway that their identifiers have in BiGG, VMH, KEGG or MetaCyc, so a group may be only a fragment of its pathway.

1. Glycerol-3-phosphate dehydrogenase (FAD) (G3PD), EC 1.1.99.5
   FAD + Glycerol 3-phosphate -> Dihydroxyacetone phosphate + FADH2  (cytosol)
   Genes: WP_035623293.1

2. 3-oxoacid CoA-transferase (Succinyl-CoA: acetoacetate) (OCOAT1), EC 2.8.3.5
   Acetoacetate + Succinyl-CoA -> Acetoacetyl-CoA + Succinate  (cytosol)
   Genes: WP_035618509.1 or WP_035618511.1 or (WP_035618509.1 and WP_035618511.1)

3. Fumarate reductase / succinate dehydrogenase (irreversible) (periplasmic, membrane potential dissipating) (FRD2rpp)
   Menaquinone 8 [cytosol] + Succinate [cytosol] + 2 H+ [periplasm] -> Fumarate [cytosol] + 2 H+ [cytosol] + Menaquinol 8 [cytosol]
   Genes: WP_035617551.1 and WP_035617553.1 and WP_035617555.1